One subsystem of AGORA2 Bifidobacterium bifidum ERR1022335, a genome-scale metabolic model of Bifidobacterium bifidum ERR1022335, version 2.01: 4 reactions and 3 genes.

- L-cysteinylglycine + Water -> L-cysteine + Glycine in the cytosol. Alanyl Aminopeptidase (Cys-Gly) (EC 3.4.11.1, 3.4.11.2, 3.4.11.23, 3.4.13.-, 3.4.13.18), encoded by ERR1022335.contigs.RAST.CDS.478 or ERR1022335.contigs.RAST.CDS.1629 or ERR1022335.contigs.RAST.CDS.339 or ERR1022335.contigs.RAST.CDS.339.
- ATP + L-cysteine + L-glutamate -> ADP + gamma-L-Glutamyl-L-cysteine + proton + hydrogenphosphate in the cytosol. Gamma-Glutamylcysteine Synthetase (EC 6.3.2.2), no gene assigned.
- ATP + gamma-L-Glutamyl-L-cysteine + Glycine -> ADP + Reduced glutathione + proton + hydrogenphosphate in the cytosol. Glutathione Synthetase (EC 6.3.2.3), no gene assigned.
- L-cysteinylglycine + L-glutamate -> Reduced glutathione + Water in the cytosol. Gamma-glutamyltransferase (EC 2.3.2.2), no gene assigned.

Subsystem: Glutathione metabolism